Phosphatidylinositol phosphate biosynthesis in Phytoactinopolyspora mesophila

Class: Phospholipid metabolism. Proteins placed by automatic annotation (unreviewed entries).

Member. Genes: F7O44_03405 (A0A7K3LYM2)
  1,2-di-(9Z-octadecenoyl)-sn-glycero-3-cytidine-5'-diphosphate + 1D-myo-inositol 3-phosphate = 1,2-di-(9Z-octadecenoyl)-sn-glycero-3-phospho-(1D-myo-inositol-3-phosphate) + CMP + H(+) [RHEA:61216]
  a CDP-1,2-diacyl-sn-glycerol + 1D-myo-inositol 3-phosphate = a 1,2-diacyl-sn-glycero-3-phospho-(1D-myo-inositol-3-phosphate) + CMP + H(+) [RHEA:60504]
